A KEGG organism pathway
Organism: Mesotoga infera (Prokaryotes > Bacteria > Thermotogota > Mesotoga)
The steps and any description are KEGG's general ones. This genome's genes are matched to them by orthology.

## Reactions
  beta-Alanine => Pantothenate. ATP + (R)-Pantoate + beta-Alanine <=> AMP + Diphosphate + Pantothenate (R02473, EC 6.3.2.1). Catalysed by pantoate ligase / CMP/dCMP kinase: MESINF_2617.
  5,6-Dihydrouracil <=> 3-Ureidopropionate. 5,6-Dihydrouracil + H2O <=> 3-Ureidopropionate (R02269, EC 3.5.2.2). Catalysed by dihydropyrimidinase: MESINF_2768.
  3-Ureidopropionate <=> beta-Alanine. 3-Ureidopropionate + H2O <=> beta-Alanine + CO2 + Ammonia (R00905, EC 3.5.1.6). Catalysed by beta-ureidopropionase: MESINF_2583.

The pathway described above: beta-Alanine metabolism - Mesotoga infera
KEGG pathway minf00410
Class: Metabolism > Metabolism of other amino acids
